Riboflavin biosynthesis in Baia soyae

Class: Cofactor biosynthesis. Proteins placed by automatic annotation (unreviewed entries).

Sub-pathway: 2-hydroxy-3-oxobutyl phosphate from D-ribulose 5-phosphate
Step 1 of 1: 3,4-dihydroxy-2-butanone-4-phosphate synthase (EC 4.1.99.12); GTP cyclohydrolase II (EC 3.5.4.25). Genes: ribBA (EDD57_10579, A0A4R2S2I0)
  D-ribulose 5-phosphate = (2S)-2-hydroxy-3-oxobutyl phosphate + formate + H(+) [RHEA:18457]
  GTP + 4 H2O = 2,5-diamino-6-hydroxy-4-(5-phosphoribosylamino)-pyrimidine + formate + 2 phosphate + 3 H(+) [RHEA:23704]

Sub-pathway: riboflavin from 2-hydroxy-3-oxobutyl phosphate and 5-amino-6-(D-ribitylamino)uracil
Step 1 of 2: 6,7-dimethyl-8-ribityllumazine synthase (EC 2.5.1.78). Genes: ribH (EDD57_10578, A0A4R2S1G5)
  (2S)-2-hydroxy-3-oxobutyl phosphate + 5-amino-6-(D-ribitylamino)uracil = 6,7-dimethyl-8-(1-D-ribityl)lumazine + phosphate + 2 H2O + H(+) [RHEA:26152]

Not placed at a step:
Other members. Genes: EDD57_10564 (A0A4R2S1G9), EDD57_10133 (A0A4R2S2N4), EDD57_1642 (A0A4V2SW81)
